# Phenylalanine metabolism - Gordonibacter pamelaeae
KEGG pathway gpa00360
Organism: Gordonibacter pamelaeae (Prokaryotes > Bacteria > Actinomycetota > Gordonibacter)
The steps and any description are KEGG's general ones. This genome's genes are matched to them by orthology.
Class: Metabolism > Amino acid metabolism

Reactions
- Phenylacetic acid => Phenylacetyl-CoA. ATP + Phenylacetic acid + CoA <=> AMP + Diphosphate + Phenylacetyl-CoA (R02539, EC 6.2.1.30). Catalysed by phenylacetate-CoA ligase: GPA_10380, GPA_12220.
- Phenylpyruvate <=> L-Phenylalanine. L-Phenylalanine + 2-Oxoglutarate <=> Phenylpyruvate + L-Glutamate (R00694, EC 2.6.1.1, 2.6.1.9). Catalysed by histidinol-phosphate aminotransferase: GPA_31930; aspartate aminotransferase: GPA_25850.
- 2-Phenylacetamide => Phenylacetic acid. 2-Phenylacetamide + H2O <=> Phenylacetic acid + Ammonia (R02540, EC 3.5.1.4). Catalysed by amidase: GPA_11950.
- Phenylethyl alcohol <=> Phenylacetaldehyde. Phenylethyl alcohol + NAD+ <=> Phenylacetaldehyde + NADH + H+ (R02611, EC 1.1.1.90). Catalysed by aryl-alcohol dehydrogenase: GPA_04320.
